# Phenylalanine, tyrosine and tryptophan biosynthesis - Vreelandella neptunia ATCC BAA-805
KEGG pathway hnp00400
Organism: Vreelandella neptunia ATCC BAA-805 (Prokaryotes > Bacteria > other Gammaproteobacteria > Vreelandella)
Genes are placed on KEGG's reference pathway by orthology. The organism may not use every step.
Class: Metabolism > Amino acid metabolism

## Shikimate pathway, phosphoenolpyruvate + erythrose-4P => chorismate (module M00022, complete in this genome)
(1) Phosphoenolpyruvate + D-Erythrose 4-phosphate => 2-Dehydro-3-deoxy-D-arabino-heptonate 7-phosphate. Phosphoenolpyruvate + D-Erythrose 4-phosphate + H2O <=> 2-Dehydro-3-deoxy-D-arabino-heptonate 7-phosphate + Orthophosphate (R01826, EC 2.5.1.54). Catalysed by 3-deoxy-7-phosphoheptulonate synthase: SR894_02175, SR894_07830.
(2) 2-Dehydro-3-deoxy-D-arabino-heptonate 7-phosphate => 3-Dehydroquinate. 2-Dehydro-3-deoxy-D-arabino-heptonate 7-phosphate <=> 3-Dehydroquinate + Orthophosphate (R03083, EC 4.2.3.4). Catalysed by 3-dehydroquinate synthase: aroB (SR894_03035).
(3) 3-Dehydroquinate <=> 3-Dehydroshikimate. 3-Dehydroquinate <=> 3-Dehydroshikimate + H2O (R03084, EC 4.2.1.10). Catalysed by 3-dehydroquinate dehydratase II: aroQ (SR894_21945).
(4) 3-Dehydroshikimate <=> Shikimate. Shikimate + NADP+ <=> 3-Dehydroshikimate + NADPH + H+ (R02413, EC 1.1.1.25). Catalysed by shikimate dehydrogenase: aroE (SR894_02630).
(5) Shikimate => Shikimate 3-phosphate. ATP + Shikimate <=> ADP + Shikimate 3-phosphate (R02412, EC 2.7.1.71). Catalysed by shikimate kinase: aroK (SR894_03030).
(6) Shikimate 3-phosphate <=> 5-O-(1-Carboxyvinyl)-3-phosphoshikimate. Phosphoenolpyruvate + Shikimate 3-phosphate <=> Orthophosphate + 5-O-(1-Carboxyvinyl)-3-phosphoshikimate (R03460, EC 2.5.1.19). Catalysed by cyclohexadieny/prephenate dehydrogenase / 3-phosphoshikimate 1-carboxyvinyltransferase: SR894_11040.
(7) 5-O-(1-Carboxyvinyl)-3-phosphoshikimate => Chorismate. 5-O-(1-Carboxyvinyl)-3-phosphoshikimate <=> Chorismate + Orthophosphate (R01714, EC 4.2.3.5). Catalysed by chorismate synthase: aroC (SR894_13020).

## Tryptophan biosynthesis, chorismate => tryptophan (module M00023, complete in this genome)
(1) Chorismate => Anthranilate. Chorismate + Ammonia <=> Anthranilate + Pyruvate + H2O (R00985, EC 4.1.3.27). Catalysed by anthranilate synthase component I: SR894_07945; anthranilate synthase component II: SR894_07940, SR894_12835. Alternatively: Chorismate + L-Glutamine <=> Anthranilate + Pyruvate + L-Glutamate (R00986, EC 4.1.3.27). Catalysed by anthranilate synthase component I: SR894_07945; anthranilate synthase component II: SR894_07940, SR894_12835.
(2) Anthranilate <=> N-(5-Phospho-D-ribosyl)anthranilate. N-(5-Phospho-D-ribosyl)anthranilate + Diphosphate <=> Anthranilate + 5-Phospho-alpha-D-ribose 1-diphosphate (R01073, EC 2.4.2.18). Catalysed by anthranilate phosphoribosyltransferase: trpD (SR894_12830).
(3) N-(5-Phospho-D-ribosyl)anthranilate <=> 1-(2-Carboxyphenylamino)-1-deoxy-D-ribulose 5-phosphate (R03509, EC 5.3.1.24). Catalysed by phosphoribosylanthranilate isomerase: SR894_09100.
(4) 1-(2-Carboxyphenylamino)-1-deoxy-D-ribulose 5-phosphate <=> Indoleglycerol phosphate. 1-(2-Carboxyphenylamino)-1-deoxy-D-ribulose 5-phosphate <=> Indoleglycerol phosphate + CO2 + H2O (R03508, EC 4.1.1.48). Catalysed by indole-3-glycerol phosphate synthase: trpC (SR894_12825).
(5) Indoleglycerol phosphate <=> L-Tryptophan. L-Serine + Indoleglycerol phosphate <=> L-Tryptophan + D-Glyceraldehyde 3-phosphate + H2O (R02722, EC 4.2.1.20). Catalysed by tryptophan synthase alpha chain: trpA (SR894_09110), trpA (SR894_13685); tryptophan synthase beta chain: trpB (SR894_09105), trpB (SR894_13690).

## Phenylalanine biosynthesis, chorismate => phenylpyruvate => phenylalanine (module M00024, partly present)
(1) Chorismate <=> Prephenate (R01715, EC 5.4.99.5). Catalysed by chorismate mutase: aroQ (SR894_03760); chorismate mutase / prephenate dehydratase: pheA (SR894_11045).
(2) Prephenate => Phenylpyruvate. Prephenate <=> Phenylpyruvate + H2O + CO2 (R01373, EC 4.2.1.51). Catalysed by chorismate mutase / prephenate dehydratase: pheA.
(3) Phenylpyruvate <=> L-Phenylalanine. L-Phenylalanine + 2-Oxoglutarate <=> Phenylpyruvate + L-Glutamate (R00694, EC 2.6.1.1, 2.6.1.9). Catalysed by aspartate aminotransferase: SR894_09170; histidinol-phosphate aminotransferase: SR894_02805, hisC (SR894_17150).

## Further reactions
  Prephenate <=> 3-(4-Hydroxyphenyl)pyruvate. Prephenate + NAD+ <=> 3-(4-Hydroxyphenyl)pyruvate + CO2 + NADH + H+ (R01728, EC 1.3.1.12). Catalysed by cyclohexadieny/prephenate dehydrogenase / 3-phosphoshikimate 1-carboxyvinyltransferase: SR894_11040.
  3-(4-Hydroxyphenyl)pyruvate <=> L-Tyrosine. L-Tyrosine + 2-Oxoglutarate <=> 3-(4-Hydroxyphenyl)pyruvate + L-Glutamate (R00734, EC 2.6.1.1, 2.6.1.9). Catalysed by aspartate aminotransferase: SR894_09170; histidinol-phosphate aminotransferase: SR894_02805, hisC.
  L-Arogenate => L-Tyrosine. L-Arogenate + NAD+ <=> L-Tyrosine + CO2 + NADH + H+ (R00732, EC 1.3.1.43). Catalysed by cyclohexadieny/prephenate dehydrogenase / 3-phosphoshikimate 1-carboxyvinyltransferase: SR894_11040.
  L-Arogenate => L-Phenylalanine. L-Arogenate <=> L-Phenylalanine + H2O + CO2 (R00691, EC 4.2.1.51). Catalysed by chorismate mutase / prephenate dehydratase: pheA.
  3-Dehydroshikimate => 3,4-Dihydroxybenzoate. 3-Dehydroshikimate <=> 3,4-Dihydroxybenzoate + H2O (R01627, EC 4.2.1.118). Catalysed by 3-dehydroshikimate dehydratase: SR894_21845, SR894_21910.
  Shikimate <=> 3-Dehydroshikimate. Shikimate + NAD+ <=> 3-Dehydroshikimate + NADH + H+ (R06847, EC 1.1.1.24). Catalysed by quinate/shikimate dehydrogenase (NAD+): SR894_21850.
  Indoleglycerol phosphate <=> Indole. Indoleglycerol phosphate <=> Indole + D-Glyceraldehyde 3-phosphate (R02340, EC 4.2.1.20). Catalysed by tryptophan synthase alpha chain: trpA; tryptophan synthase beta chain: trpB.
  Indole => L-Tryptophan. L-Serine + Indole <=> L-Tryptophan + H2O (R00674, EC 4.2.1.20). Catalysed by tryptophan synthase alpha chain: trpA; tryptophan synthase beta chain: trpB.
  Quinate <=> 3-Dehydroquinate. Quinate + NAD+ <=> 3-Dehydroquinate + NADH + H+ (R01872, EC 1.1.1.24). Catalysed by quinate/shikimate dehydrogenase (NAD+): SR894_21850.

## Modules complete in this genome
  Shikimate pathway, phosphoenolpyruvate + erythrose-4P => chorismate (M00022)
  Tryptophan biosynthesis, chorismate => tryptophan (M00023)
